DTTP biosynthesis in Caulobacter henricii

Class: Pyrimidine metabolism. Proteins placed by automatic annotation (unreviewed entries).

Member: thymidylate synthase (EC 2.1.1.45). Genes: thyA (AQ619_11935, A0A0P0P0V6)
  dUMP + (6R)-5,10-methylene-5,6,7,8-tetrahydrofolate = 7,8-dihydrofolate + dTMP [RHEA:12104]
